Flavin biosynthesis

Organism: Sesamum indicum
Source: Plant Reactome R-SIN-1119379; GO: FAD biosynthetic process (GO:0006747)

Inferred computationally, by protein orthology, from the curated rice pathway; names of forms and residue numbers follow that pathway's proteins.

Part of: Cofactor biosyntheses

Steps, following the curated links (steps without a link are placed after those that make their inputs):

(1) riboflavin synthase
6,7-dimethyl-8-(1-D-ribityl)lumazine -> 5-amino-6-ribitylamino-2,4(1H,3H)-pyrimidinedione + RIB
Takes place in: cytosol
Catalyst: SIN_1015858, riboflavin synthase activity (EC 2.5.1.9)
Where:
  5-amino-6-ribitylamino-2,4(1H,3H)-pyrimidinedione = 5-amino-6-(D-ribitylamino)uracil
  RIB = riboflavin(1-)
Followed by: step 2

(2) riboflavin kinase
RIB + ATP -> FMN + ADP
Takes place in: cytosol
Catalyst: riboflavin kinase, riboflavin kinase activity (EC 2.7.1.26)
Where:
  riboflavin kinase = any of Homologues of haloacid dehalogenase-like hydrolase domain-containing protein 1A (LOC_OS10G32730.1), LOC105159794
  Homologues of haloacid dehalogenase-like hydrolase domain-containing protein 1A (LOC_OS10G32730.1) = any of LOC105175460, LOC105157006
Followed by: step 3

(3) FAD synthetase
FMN + ATP -> FAD + PPi
Takes place in: cytosol
Catalyst: LOC105159794, FMN adenylyltransferase activity (EC 2.7.7.2)

(4) GTP cyclohydrolase II
3 H2O + GTP -> 2,5-diamino-6-(ribosylamino)-4-(3H)-pyrimidinone 5'-phosphate + PPi + HCOOH
Takes place in: cytosol
Catalyst: GTP cyclohydrolase II, GTP cyclohydrolase II activity (EC 3.5.4.25)
Where:
  2,5-diamino-6-(ribosylamino)-4-(3H)-pyrimidinone 5'-phosphate = 2,5-diamino-4-hydroxy-6-(5-phosphoribosylamino)pyrimidine
  HCOOH = formate
  GTP cyclohydrolase II = any of Homologues of riboflavin biosynthesis protein ribAB (LOC_OS02G36340.1), RIBA3
  Homologues of riboflavin biosynthesis protein ribAB (LOC_OS02G36340.1) = any of SIN_1026105, SIN_1023059

Genes (7): LOC105157006, LOC105159794, LOC105175460, RIBA3, SIN_1015858, SIN_1023059, SIN_1026105